A KEGG organism pathway
Organism: Bordetella sp. H567 (Prokaryotes > Bacteria > Betaproteobacteria > Bordetella)
Projected from a reference pathway through KEGG orthologs, so not all of it need apply to this organism.

Genes
- fliE (AKI39_10665): flagellar hook-basal body protein FliE [K02408]
- AKI39_10660: flagellar M-ring protein FliF [K02409]
- fliG (AKI39_10655): flagellar motor switch protein G [K02410]
- AKI39_10650: flagellar assembly protein FliH [K02411]
- AKI39_10645: ATP synthase [K02412; EC 7.4.2.8]
- AKI39_10640: flagellar export protein FliJ [K02413]
- AKI39_10635: hypothetical protein [K02414]
- AKI39_10630: flagellar basal body protein FliL [K02415]
- fliM (AKI39_10625): flagellar motor switch protein FliM [K02416]
- AKI39_10620: flagellar motor switch protein FliN [K02417]
- AKI39_10615: hypothetical protein [K02418]
- fliP (AKI39_10610): flagellar biosynthesis protein flip [K02419]
- AKI39_10605: flagellar biosynthetic protein FliQ [K02420]
- AKI39_10600: flagellar biosynthesis protein FliR [K02421]
- AKI39_10500: flagellar biosynthesis protein FlhA [K02400]
- AKI39_10495: flagellar biosynthesis protein FlhB [K02401]
- AKI39_10520: flagellar biosynthesis protein FlgA [K02386]
- AKI39_10525: flagellar biosynthesis protein FlgB [K02387]
- flgC (AKI39_10530): flagellar biosynthesis protein FlgC [K02388]
- flgD (AKI39_10535): flagellar basal body rod modification protein [K02389]
- AKI39_10540: flagellar biosynthesis protein FlgE [K02390]
- flgF (AKI39_10545): flagellar biosynthesis protein FlgF [K02391]
- flgG (AKI39_10550): flagellar biosynthesis protein FlgG [K02392]
- AKI39_10555: flagellar biosynthesis protein FlgH [K02393]
- AKI39_10560: flagellar biosynthesis protein FlgI [K02394]
- AKI39_10570: flagellar biosynthesis protein FlgK [K02396]
- AKI39_10575: hypothetical protein [K02397]
- AKI39_10425: flagellin [K02406]
- AKI39_10700: hypothetical protein [K02407]
- AKI39_10695: flagellar biosynthesis protein FliS [K02422]
- AKI39_10690: flagellar assembly protein FliT [K02423]
- AKI39_10445: flagellar motor protein MotA [K02556]
- AKI39_12235: chemotaxis protein MotA [K02556]
- AKI39_12240: hypothetical protein [K02557]
- AKI39_10515: flagellar biosynthesis protein FlgM [K02398]
- AKI39_10510: hypothetical protein [K02399]
- AKI39_19060: amino acid ABC transporter substrate-binding protein [K02424]
- AKI39_08635: RNA polymerase sigma factor 70 [K03086]
- AKI39_10435: transcriptional regulator [K02403]
- AKI39_10440: transcriptional regulator [K02402]
- AKI39_00745: RNA polymerase subunit sigma-54 [K03092]
- AKI39_15875: RNA polymerase factor sigma-54 [K03092]
- fliA (AKI39_10430): flagellar biosynthesis sigma factor [K02405]

The pathway described above: Flagellar assembly - Bordetella sp. H567
KEGG pathway boh02040
Class: Cellular Processes > Cell motility
